DTTP biosynthesis in Histoplasma capsulatum G186AR

Class: Pyrimidine metabolism. Proteins placed by automatic annotation (unreviewed entries).

Member: thymidylate synthase (EC 2.1.1.45). Genes: HCBG_07211 (C0NVN1)
  dUMP + (6R)-5,10-methylene-5,6,7,8-tetrahydrofolate = 7,8-dihydrofolate + dTMP [RHEA:12104]
